Organism: Trifolium pratense
Source: MapMan bin assignment (PLAZA 5.0)

Genes assigned to this bin (1):
- TPR.G3341

MapMan bin: Cell wall organisation > lignin > monolignol biosynthesis > hydroxycinnamoyl-CoA:quinate/shikimate O-hydroxycinnamoyltransferase (HCT)
Identifier: 21.6.1.1
Parent bin: Cell wall organisation > lignin > monolignol biosynthesis
